Pathway: Biosynthesis of various plant secondary metabolites - Muribaculum intestinale
KEGG pathway pary00999
Organism: Muribaculum intestinale (Prokaryotes > Bacteria > Bacteroidota > Muribaculum)
The steps and any description are KEGG's general ones. This genome's genes are matched to them by orthology.
Class: Metabolism > Biosynthesis of other secondary metabolites

Reactions
- L-Methionine => S-Adenosyl-L-methionine. Orthophosphate + Diphosphate + S-Adenosyl-L-methionine <=> ATP + L-Methionine + H2O (R00177, EC 2.5.1.6). Catalysed by S-adenosylmethionine synthetase: A4V02_11150.
- cis-beta-D-Glucosyl-2-hydroxycinnamate => cis-2-Hydroxycinnamate. cis-beta-D-Glucosyl-2-hydroxycinnamate + H2O <=> cis-2-Hydroxycinnamate + D-Glucose (R04998, EC 3.2.1.21). Catalysed by beta-glucosidase: A4V02_00970, A4V02_01250, A4V02_04355, A4V02_08545, A4V02_09070, A4V02_09075, A4V02_13290.
